MapMan bin: Lipid metabolism > sphingolipid biosynthesis > ceramide kinase
Species: Saccharum spontaneum
Database: MapMan bin assignment (PLAZA 5.0)
Identifier: 5.4.13
Parent bin: Lipid metabolism > sphingolipid biosynthesis

Genes assigned to this bin (3):
- Sspon.04G0006950-3D
- Sspon.04G0006950-1A
- Sspon.04G0006950-2B
